# Quorum sensing - Marinomonas mediterranea
KEGG pathway mme02024
Organism: Marinomonas mediterranea (Prokaryotes > Bacteria > other Gammaproteobacteria > Marinomonas)
Projected from a reference pathway through KEGG orthologs, so not all of it need apply to this organism.
Class: Cellular Processes > Cellular community - prokaryotes

Quorum sensing (QS) is a regulatory system that allows bacteria to share information about cell density and adjust gene expression accordingly. All QS bacteria produce and release chemical signal molecules called autoinducers (AIs) that increase in concentration as a function of cell density. The most commonly studied AIs belong to one of the following three categories: acylated homoserine lactones, also referred to as AI-1, used by Gram-negative bacteria; peptide signals, used by Gram-positive bacteria; and AI-2, used by both Gram-negative and Gram-positive bacteria. QS can be divided into at least 4 steps: production of AIs by the bacterial cell; release of AIs, either actively or passively, into the surrounding environment; recognition of AIs by specific receptors; and leading to changes in gene regulation once they exceed a threshold concentration. The processes controlled by QS include virulence, competence, conjugation, antibiotic production, motility, sporulation, and biofilm formation.

[Interactions and regulation (reference wiring, genes placed by orthology)]
Marme_3193 [luxS] is linked to Marme_4011 [luxP]/Marme_2018 [luxP] via AI-2.
Marme_3726 [cqsA] is linked to Marme_3724 [cqsS] via CAI-1.
Marme_2023 [qseC] activates Marme_2022 [qseB] by phosphorylation.
Marme_3193 [luxS] is linked to R-THMF (relation type not given).
Marme_1539 [crp] induces expression of Marme_0193 [zur].

[Genes]
Marme_3193: quorum-sensing autoinducer 2 (AI-2), LuxS [K07173; EC 4.4.1.21]
Marme_4011: LuxP protein precursor [K10910]
Marme_2018: ribose ABC transporter, periplasmic ribose-binding protein [K10910]
Marme_3726: 8-amino-7-oxononanoate synthase [K10915; EC 2.3.-.-]
Marme_3724: integral membrane sensor signal transduction histidine kinase [K10916; EC 2.7.13.3, 3.1.3.-]
Marme_2548: Protein hfq [K03666]
Marme_3565: Anthranilate synthase [K01657; EC 4.1.3.27]
Marme_1027: glutamine amidotransferase of anthranilate synthase [K01658; EC 4.1.3.27]
Marme_3564: glutamine amidotransferase of anthranilate synthase [K01658; EC 4.1.3.27]
Marme_2507: phospho-2-dehydro-3-deoxyheptonate aldolase [K01626; EC 2.5.1.54]
Marme_2313: phospho-2-dehydro-3-deoxyheptonate aldolase [K01626; EC 2.5.1.54]
Marme_2023: integral membrane sensor signal transduction histidine kinase [K07645; EC 2.7.13.3]
Marme_2022: two component transcriptional regulator, winged helix family [K07666]
Marme_2638: spermidine/putrescine transport system substrate-binding protein [K02055]
Marme_2441: extracellular solute-binding protein family 1 [K02055]
Marme_2683: extracellular solute-binding protein family 1 [K02055]
Marme_2636: ABC-type transporter, integral membrane subunit [K02053]
Marme_2443: ABC-type transporter, integral membrane subunit [K02053]
Marme_2686: ABC-type transporter, integral membrane subunit [K02053]
Marme_2685: ABC-type transporter, integral membrane subunit [K02054]
Marme_2637: ABC-type transporter, integral membrane subunit [K02054]
Marme_2442: ABC-type transporter, integral membrane subunit [K02054]
Marme_2639: Polyamine-transporting ATPase [K02052]
Marme_2444: Polyamine-transporting ATPase [K02052]
Marme_2684: spermidine/putrescine ABC transporter ATPase subunit [K02052]
Marme_1563: Extracellular ligand-binding receptor [K01999]
Marme_3621: Extracellular ligand-binding receptor [K01999]
Marme_3536: Extracellular ligand-binding receptor [K01999]
Marme_3713: ABC transporter, substrate binding protein [K01999]
Marme_1564: ABC-type transporter, integral membrane subunit [K01997]
Marme_3622: ABC-type transporter, integral membrane subunit [K01997]
Marme_3535: ABC-type transporter, integral membrane subunit [K01997]
Marme_3710: ABC-type transporter, integral membrane subunit [K01997]
Marme_3623: Monosaccharide-transporting ATPase [K01995, K01998]
Marme_1565: ABC-type transporter, integral membrane subunit [K01998]
Marme_3709: ABC-type transporter, integral membrane subunit [K01998]
Marme_3534: ABC-type transporter, integral membrane subunit [K01998]
Marme_1566: Monosaccharide-transporting ATPase [K01995]
Marme_3533: Monosaccharide-transporting ATPase [K01995]
Marme_3712: Monosaccharide-transporting ATPase [K01995]
Marme_1567: ABC transporter related protein [K01996]
Marme_3711: ABC transporter related protein [K01996]
Marme_3624: Monosaccharide-transporting ATPase [K01996]
Marme_3532: Fe(3+)-transporting ATPase [K01996]
Marme_2473: outer membrane adhesin like proteiin [K20276]
Marme_2203: Long-chain-fatty-acid--CoA ligase [K01897; EC 6.2.1.3]
Marme_2905: Long-chain-fatty-acid--CoA ligase [K01897; EC 6.2.1.3]
Marme_3841: o-succinylbenzoate--CoA ligase [K01897; EC 6.2.1.3]
Marme_1539: cyclic nucleotide-binding protein [K10914]
Marme_0193: ferric uptake regulator, Fur family [K09823]
Marme_2059: GTP cyclohydrolase II [K01497; EC 3.5.4.25]
Marme_0498: diaminohydroxyphosphoribosylaminopyrimidine deaminase / 5-amino-6-(5-phosphoribosylamino)uracil reductase [K11752; EC 3.5.4.26, 1.1.1.193]
Marme_4147: ABC-type transporter, periplasmic subunit [K15580]
Marme_4148: ABC-type transporter, integral membrane subunit [K15581]
Marme_4149: ABC-type transporter, integral membrane subunit [K15582]
Marme_4150: oligopeptide/dipeptide ABC transporter, ATPase subunit [K15583]
Marme_4151: oligopeptide/dipeptide ABC transporter, ATPase subunit [K10823]
Marme_0145: ABC-type transporter, periplasmic subunit [K02035]
Marme_2462: ABC-type transporter, periplasmic subunit [K02035]
Marme_0797: ABC-type transporter, periplasmic subunit [K02035]
Marme_2862: ABC-type transporter, periplasmic subunit [K02035]
Marme_0144: ABC-type transporter, integral membrane subunit [K02033]
Marme_2461: ABC-type transporter, integral membrane subunit [K02033]
Marme_0798: ABC-type transporter, integral membrane subunit [K02033]
Marme_2863: ABC-type transporter, integral membrane subunit [K02033]
Marme_0143: ABC-type transporter, integral membrane subunit [K02034]
Marme_2460: ABC-type transporter, integral membrane subunit [K02034]
Marme_0799: ABC-type transporter, integral membrane subunit [K02034]
Marme_2864: ABC-type transporter, integral membrane subunit [K02034]
Marme_0800: oligopeptide/dipeptide ABC transporter, ATPase subunit [K02031]
Marme_2865: oligopeptide/dipeptide ABC transporter, ATPase subunit [K02031]
Marme_0142: ABC transporter related protein [K02031, K02032]
Marme_2459: Nickel-transporting ATPase., Fe(3+)-transporting ATPase [K02031, K02032]
Marme_0801: Nickel-transporting ATPase [K02032]
Marme_2866: oligopeptide/dipeptide ABC transporter, ATPase subunit [K02032]
Marme_4226: Membrane protein oxaA [K03217]
Marme_0302: Subtilisin [K14645; EC 3.4.21.-]
Marme_0211: Endonuclease I [K14645; EC 3.4.21.-]
Marme_0225: preprotein translocase, SecE subunit [K03073]
Marme_0976: preprotein translocase, SecG subunit [K03075]
Marme_0258: preprotein translocase, SecY subunit [K03076]
Marme_1552: preprotein translocase, YajC subunit [K03210]
Marme_2515: Protein translocase subunit secA [K03070; EC 7.4.2.8]
Marme_4025: signal recognition particle-docking protein FtsY [K03110]
Marme_3549: Protein-export protein secB [K03071]
Marme_0685: signal recognition particle protein [K03106; EC 3.6.5.4]

[Compounds on the reference map, across all species]
Oxygen; Orthophosphate; Sulfate; Succinate semialdehyde; 4-Aminobutanoate; L-Noradrenaline; L-Adrenaline; L-Fucose; N-Butyryl-L-homoserine lactone; N-(3-Oxooctanoyl)homoserine lactone; N-Heptanoylhomoserine lactone; N-(3-Hydroxy-7-cis-tetradecenoyl)homoserine lactone; 2-Heptyl-3-hydroxy-quinolone; AI-2; 3',5'-Cyclic diGMP; CAI-1; N-Acyl-L-homoserine lactone; cis-11-Methyl-2-dodecenoic acid; 2-Heptyl-4(1H)-quinolone; N-(4-Coumaroyl)-L-homoserine lactone; (4S)-4-Hydroxy-5-phosphooxypentane-2,3-dione; N-(3-Hydroxybutanoyl)-L-homoserine lactone; N-Hexanoyl-L-homoserine lactone; N-(3-Oxohexanoyl)-L-homoserine lactone; N-Octanoyl-L-homoserine lactone; N-3-Hydroxyoctanoyl-L-homoserine lactone; N-3-Oxo-dodecanoyl-L-homoserine lactone; cis-2-Dodecenoic acid; AIP-1; CSP; CSP; Blp; SHP2; SHP3; cCF10; iCF10; cAD1; iAD1; ComX pheromone; PhrA pentapeptide; PhrC pentapeptide; PhrE pentapeptide; PhrF pentapeptide; PhrG pentapeptide; PhrH pentapeptide; PhrK pentapeptide; NprX peptide; PapR peptide; AIP-2; AIP-3; AIP-4; AgrD peptide; AgrD1 peptide; GBAP; R-THMF

[Related pathways]
Phenazine biosynthesis; Flagellar assembly
